One subsystem of EMBL GEMs Shewanella frigidimarina NCIMB 400, a genome-scale metabolic model of Shewanella frigidimarina NCIMB 400: 17 reactions and 13 genes.
The model file names no subsystems; reactions are grouped by the subsystem or pathway that their identifiers have in BiGG, VMH, KEGG or MetaCyc, so a group may be only a fragment of its pathway.

1. Homoserine O trans acetylase, EC 2.3.1.31
   Acetyl-CoA + L-Homoserine <-> CoA + O Acetyl L homoserine  (cytosol)
   Genes: metA or SFRI_RS16180

2. O acetylhomoserine  thiol  lyase, EC 2.5.1.49
   Hydrogen sulfide + O Acetyl L homoserine -> Acetate + H+ + L-Homocysteine  (cytosol)
   Genes: SFRI_RS16305

3. Methionine synthase, EC 2.1.1.13
   5-Methyltetrahydrofolate + L-Homocysteine -> H+ + L-Methionine + 5,6,7,8-Tetrahydrofolate  (cytosol)
   Genes: metH or SFRI_RS21190

4. Methionine adenosyltransferase, EC 2.5.1.6
   ATP + H2O + L-Methionine -> S-Adenosyl-L-methionine + Phosphate + Diphosphate  (cytosol)
   Genes: metK

5. Cytosine 5 methyltransferase, EC 2.1.1.37
   S-Adenosyl-L-methionine + Cytosine <-> S-Adenosyl-L-homocysteine + H+ + 5-Methylcytosine  (cytosol)

6. S-adenosylhomocysteine nucleosidase, EC 3.2.2.9
   S-Adenosyl-L-homocysteine + H2O -> Adenine + S-Ribosyl-L-homocysteine  (cytosol)
   Genes: SFRI_RS15330

7. S-ribosylhomocysteine cleavage enzyme, EC 4.4.1.21
   S-Ribosyl-L-homocysteine -> 4,5-dihydroxy-2,3-pentanedione + L-Homocysteine  (cytosol)
   Genes: luxS

8. 4,5-dihydroxy-2,3-pentanedione cyclization (spontaneous)
   4,5-dihydroxy-2,3-pentanedione -> H2O + 4-hydroxy-5-methyl-3(2H)-furanone  (cytosol)
   Genes: none (spontaneous)

9. METS, EC 2.1.1.13
   5-Methyltetrahydrofolate + L-Homocysteine -> L-Methionine + 5,6,7,8-Tetrahydrofolate  (cytosol)
   Genes: metH

10. Methionine g lyase, EC 4.4.1.11
   H2O + L-Methionine -> 2-Oxobutanoate + Ammonium + Methanethiol  (cytosol)
   Genes: megL

11. Methionine oxidation (spontaneous)
   Hydrogen peroxide + L-Methionine -> H2O + L-Methionine Sulfoxide  (cytosol)
   Genes: none (spontaneous)

12. L-methionine-S-oxide reductase, EC 1.8.4.14
   L-Methionine Sulfoxide + Reduced thioredoxin -> H2O + L-Methionine + Oxidized thioredoxin  (cytosol)
   Genes: SFRI_RS07655 or msrA

13. Methionine oxidation 2 (spontaneous)
   Hydrogen peroxide + L-Methionine -> H2O + L-methionine-R-sulfoxide  (cytosol)
   Genes: none (spontaneous)

14. L-methionine-R-sulfoxide reductase, EC 1.8.4.14
   L-methionine-R-sulfoxide + Reduced thioredoxin -> H2O + L-Methionine + Oxidized thioredoxin  (cytosol)
   Genes: SFRI_RS07655

15. Homoserine O-succinyltransferase, EC 2.3.1.46
   L-Homoserine + Succinyl-CoA -> CoA + O-Succinyl-L-homoserine  (cytosol)
   Genes: metA

16. O-succinylhomoserine lyase (L-cysteine), EC 2.5.1.48
   L-Cysteine + O-Succinyl-L-homoserine -> L-Cystathionine + H+ + Succinate  (cytosol)
   Genes: metB

17. Cystathionine b-lyase, EC 4.4.1.8
   L-Cystathionine + H2O -> L-Homocysteine + Ammonium + Pyruvate  (cytosol)
   Genes: SFRI_RS08355

Genes: SFRI_RS15330, SFRI_RS16305, SFRI_RS08355, metA, SFRI_RS16180, metK, megL, metH, SFRI_RS21190, SFRI_RS07655, msrA, luxS, metB

Subsystem: Methionine Metabolism